A KEGG organism pathway
Organism: Daktulosphaira vitifoliae (grape phylloxera) (Eukaryotes > Animals > Insects > other Insecta)
Derived from the reference map by orthology, which does not show that the pathway is active here.

Reactions:
  UDP-alpha-D-galactose + Procollagen 5-hydroxy-L-lysine <=> UDP + 5-(D-Galactosyloxy)-L-lysine-procollagen (R03380, EC 2.4.1.50). Catalysed by collagen beta-1,O-galactosyltransferase: 126906120.
  UDP-N-acetyl-D-galactosamine + [Protein]-L-serine <=> UDP + Tn antigen (R05907, EC 2.4.1.41). Catalysed by polypeptide N-acetylgalactosaminyltransferase: 126894543, 126895128, 126898788, 126901956, Pgant5 (126902073), Pgant7 (126903501), 126903708, 126910296.
  UDP-D-galactose + Tn antigen <=> UDP + Thomsen-Friedenreich antigen (R05908, EC 2.4.1.122). Catalysed by glycoprotein-N-acetylgalactosamine 3-beta-galactosyltransferase: 126907259.
  Dolichyl phosphate D-mannose + [Protein]-L-serine <=> Dolichyl phosphate + G13027 (R07620, EC 2.4.1.109). Catalysed by dolichyl-phosphate-mannose-protein mannosyltransferase: twisted (126897813), rt (126899484).
  UDP-D-xylose + G13051 <=> UDP + G03532 (R09290, EC 2.4.2.42). Catalysed by UDP-D-xylose:beta-D-glucoside alpha-1,3-D-xylosyltransferase: shams (126901088).
  GDP-L-fucose + [Protein]-L-serine <=> GDP + G13052 (R09295, EC 2.4.1.221). Catalysed by peptide-O-fucosyltransferase: 126902210, 126907290.
  UDP-N-acetyl-D-glucosamine + G13052 <=> UDP + G13053 (R09296, EC 2.4.1.222). Catalysed by fringe: 126897063.
  UDP-D-galactose + G13053 <=> UDP + G13054 (R09299, EC 2.4.1.-). Catalysed by beta-1,4-galactosyltransferase 3: 126908312.
  UDP-N-acetyl-D-glucosamine + [Protein]-L-serine <=> UDP + G12573 (R09304, EC 2.4.1.255). Catalysed by protein O-GlcNAc transferase: sxc (126895941), 126906891; EGF domain-specific O-GlcNAc transferase: Eogt (126897542).
  UDP-D-glucose + [Protein]-L-serine <=> UDP + G13051 (R09315, EC 2.4.1.376). Catalysed by EGF-domain serine glucosyl/xylosyltransferase: 126903171.
  UDP-D-glucose + G13052 <=> UDP + G10981 (R09316, EC 2.4.1.-). Catalysed by UDP-glucose:O-linked fucose beta-1,3-glucosyltransferase: 126907998.
  UDP-D-xylose + G03532 <=> UDP + G10913 (R12637, EC 2.4.2.62). Catalysed by xylosyl alpha-1,3-xylosyltransferase: 126894596.

This pathway is Other types of O-glycan biosynthesis - Daktulosphaira vitifoliae (grape phylloxera).
KEGG pathway dvt00514
Class: Metabolism > Glycan biosynthesis and metabolism
